# Lipopolysaccharide biosynthesis - Cupriavidus malaysiensis
KEGG pathway cup00540
Organism: Cupriavidus malaysiensis (Prokaryotes > Bacteria > Betaproteobacteria > Cupriavidus)
Projected from a reference pathway through KEGG orthologs, so not all of it need apply to this organism.
Only part of this genome's gene assignments is listed here.
Class: Metabolism > Glycan biosynthesis and metabolism

KDO2-lipid A biosynthesis, Raetz pathway, LpxL-LpxM type (module M00060, partly present)
1. UDP-N-acetyl-alpha-D-glucosamine => UDP-3-O-(3-hydroxytetradecanoyl)-N-acetylglucosamine. (3R)-3-Hydroxytetradecanoyl-[acyl-carrier protein] + UDP-N-acetyl-alpha-D-glucosamine <=> Acyl-carrier protein + UDP-3-O-(3-hydroxytetradecanoyl)-N-acetylglucosamine (R04567, EC 2.3.1.129). Catalysed by UDP-N-acetylglucosamine acyltransferase: BKK80_10090.
2. UDP-3-O-(3-hydroxytetradecanoyl)-N-acetylglucosamine => UDP-3-O-(3-hydroxytetradecanoyl)-D-glucosamine. UDP-3-O-(3-hydroxytetradecanoyl)-N-acetylglucosamine + H2O <=> UDP-3-O-(3-hydroxytetradecanoyl)-D-glucosamine + Acetate (R04587, EC 3.5.1.108). Catalysed by UDP-3-O-[3-hydroxymyristoyl] N-acetylglucosamine deacetylase: BKK80_18550.
3. UDP-3-O-(3-hydroxytetradecanoyl)-D-glucosamine => UDP-2,3-bis(3-hydroxytetradecanoyl)glucosamine. UDP-3-O-(3-hydroxytetradecanoyl)-D-glucosamine + (3R)-3-Hydroxytetradecanoyl-[acyl-carrier protein] <=> UDP-2,3-bis(3-hydroxytetradecanoyl)glucosamine + Acyl-carrier protein (R04550, EC 2.3.1.191). Catalysed by UDP-3-O-[3-hydroxymyristoyl] glucosamine N-acyltransferase: BKK80_10080.
4. UDP-2,3-bis(3-hydroxytetradecanoyl)glucosamine => Lipid X. UDP-2,3-bis(3-hydroxytetradecanoyl)glucosamine + H2O <=> UMP + Lipid X (R04549, EC 3.6.1.54). Catalysed by UDP-2,3-diacylglucosamine hydrolase: BKK80_09235.
5. UDP-2,3-bis(3-hydroxytetradecanoyl)glucosamine + Lipid X => Lipid A disaccharide. UDP-2,3-bis(3-hydroxytetradecanoyl)glucosamine + Lipid X <=> UDP + Lipid A disaccharide (R04606, EC 2.4.1.182). Catalysed by lipid-A-disaccharide synthase: BKK80_10095.
6. Lipid A disaccharide => 2,3,2'3'-Tetrakis(3-hydroxytetradecanoyl)-D-glucosaminyl-1,6-beta-D-glucosamine 1,4'-bisphosphate. ATP + Lipid A disaccharide <=> ADP + 2,3,2'3'-Tetrakis(3-hydroxytetradecanoyl)-D-glucosaminyl-1,6-beta-D-glucosamine 1,4'-bisphosphate (R04657, EC 2.7.1.130). Catalysed by tetraacyldisaccharide 4'-kinase: BKK80_05000.
7. 2,3,2'3'-Tetrakis(3-hydroxytetradecanoyl)-D-glucosaminyl-1,6-beta-D-glucosamine 1,4'-bisphosphate => 3-Deoxy-D-manno-octulosonyl-lipid IV(A). 2,3,2'3'-Tetrakis(3-hydroxytetradecanoyl)-D-glucosaminyl-1,6-beta-D-glucosamine 1,4'-bisphosphate + CMP-3-deoxy-D-manno-octulosonate <=> 3-Deoxy-D-manno-octulosonyl-lipid IV(A) + CMP (R04658, EC 2.4.99.12). Catalysed by 3-deoxy-D-manno-octulosonic-acid transferase: BKK80_16905.
8. 3-Deoxy-D-manno-octulosonyl-lipid IV(A) => KDO2-lipid IVA. 3-Deoxy-D-manno-octulosonyl-lipid IV(A) + CMP-3-deoxy-D-manno-octulosonate <=> KDO2-lipid IVA + CMP (R05074, EC 2.4.99.13). Catalysed by 3-deoxy-D-manno-octulosonic-acid transferase: BKK80_16905.
9. KDO2-lipid IVA => Lauroyl-KDO2-lipid IV(A). Dodecanoyl-[acyl-carrier protein] + KDO2-lipid IVA <=> Lauroyl-KDO2-lipid IV(A) + Acyl-carrier protein (R05146, EC 2.3.1.241). Catalysed by Kdo2-lipid IVA lauroyltransferase/acyltransferase: BKK80_02840, BKK80_02845.
10. Lauroyl-KDO2-lipid IV(A) => KDO2-lipid A. Reaction R05075.

Further reactions
* Octadecanoyl-[acyl-carrier protein] + H. pylori KDO2-lipid IVA <=> Stearoyl-KDO2-lipid IVA + Acyl-carrier protein (R12193, EC 2.3.1.-). Catalysed by Kdo2-lipid IVA lauroyltransferase/acyltransferase: BKK80_02840, BKK80_02845.
* 3-Deoxy-D-manno-octulosonyl-lipid IV(A) + CMP-3-deoxy-D-manno-octulosonate <=> Di[3-deoxy-D-manno-octulosonyl]-lipid IV(A) + CMP (R06285, EC 2.4.99.13). Catalysed by 3-deoxy-D-manno-octulosonic-acid transferase: BKK80_16905.

Other genes on the map
* BKK80_16910: lipopolysaccharide heptosyltransferase I [K02841; EC 2.4.99.23]
* BKK80_04735: lipopolysaccharide heptosyltransferase II [K02843; EC 2.4.99.24]
* BKK80_06540: ligase [K02847; EC 2.4.99.26]
* BKK80_06550: polymerase [K02847; EC 2.4.99.26]
* BKK80_06535: LPS core biosynthesis protein [K02849; EC 2.4.99.25]
